Pyridoxine 5'-phosphate biosynthesis in Shimwellia blattae DSM 4481 = NBRC 105725

Class: Cofactor biosynthesis. Proteins placed by automatic annotation (unreviewed entries).

Sub-pathway: pyridoxine 5'-phosphate from D-erythrose 4-phosphate
Step 1 of 5: erythrose-4-phosphate dehydrogenase (EC 1.2.1.72). Genes: epd (EBL_c05990, I2B5C0)
  D-erythrose 4-phosphate + NAD(+) + H2O = 4-phospho-D-erythronate + NADH + 2 H(+) [RHEA:12056]
Step 2 of 5: 4-phosphoerythronate dehydrogenase (EC 1.1.1.290). Genes: pdxB (EBL_c12270, I2B726)
  4-phospho-D-erythronate + NAD(+) = (R)-3-hydroxy-2-oxo-4-phosphooxybutanoate + NADH + H(+) [RHEA:18829]
Step 3 of 5: phosphoserine transaminase (EC 2.6.1.52). Genes: serC (EBL_c25110, I2BAP3)
  O-phospho-L-serine + 2-oxoglutarate = 3-phosphooxypyruvate + L-glutamate [RHEA:14329]
  4-(phosphooxy)-L-threonine + 2-oxoglutarate = (R)-3-hydroxy-2-oxo-4-phosphooxybutanoate + L-glutamate [RHEA:16573]
Step 4 of 5: 4-hydroxythreonine-4-phosphate dehydrogenase (EC 1.1.1.262). Genes: pdxA1 (EBL_c32990, I2BCV8)
  4-(phosphooxy)-L-threonine + NAD(+) = 3-amino-2-oxopropyl phosphate + CO2 + NADH [RHEA:32275]
Step 5 of 5: pyridoxine 5'-phosphate synthase (EC 2.6.99.2). Genes: pdxJ (EBL_c09990, K6USI7)
  3-amino-2-oxopropyl phosphate + 1-deoxy-D-xylulose 5-phosphate = pyridoxine 5'-phosphate + phosphate + 2 H2O + H(+) [RHEA:15265]
